Pentose phosphate pathway in Halococcus thailandensis JCM 13552

Class: Carbohydrate degradation. Proteins placed by automatic annotation (unreviewed entries).

Sub-pathway: D-ribose 5-phosphate from D-ribulose 5-phosphate (non-oxidative stage)
Step 1 of 1: ribose-5-phosphate isomerase (EC 5.3.1.6). Genes: rpiA (C451_16620, M0MX33)
  aldehydo-D-ribose 5-phosphate = D-ribulose 5-phosphate [RHEA:14657]
